Organism: Haloferax profundi. Proteins placed by automatic annotation (unreviewed entries).

Sub-pathway: adenosylcobalamin from cob(II)yrinate a,c-diamide
Step 7 of 7: adenosylcobinamide-GDP ribazoletransferase (EC 2.7.8.26). Genes: cobS (AUR66_00420, A0A0W1SWX6)
  alpha-ribazole + adenosylcob(III)inamide-GDP = adenosylcob(III)alamin + GMP + H(+) [RHEA:16049]
  alpha-ribazole 5'-phosphate + adenosylcob(III)inamide-GDP = adenosylcob(III)alamin 5'-phosphate + GMP + H(+) [RHEA:23560]

Not placed at a step:
Other members. Genes: cobQ (AUR66_15200, A0A0W1SL34), cobD (AUR66_00415, A0A0W1SXI4)

Pathway: adenosylcobalamin biosynthesis (cofactor biosynthesis) in Haloferax profundi.
